Protoheme biosynthesis in Desulfurispira natronophila

Class: Porphyrin-containing compound metabolism. Proteins placed by automatic annotation (unreviewed entries).

Sub-pathway: protoheme from protoporphyrin-IX
Step 1 of 1: protoporphyrin ferrochelatase (EC 4.98.1.1); coproporphyrin ferrochelatase (EC 4.99.1.9). Genes: hemH (HNR37_002062, A0A7W7Y695)
  heme b + 2 H(+) = protoporphyrin IX + Fe(2+) [RHEA:22584]
  Fe-coproporphyrin III + 2 H(+) = coproporphyrin III + Fe(2+) [RHEA:49572]

Not placed at a step:
Member: coproporphyrinogen III oxidase (coproporphyrin-forming) (EC 1.3.3.15). Genes: HNR37_002063 (A0A7W7Y5Z1)
  coproporphyrinogen III + 3 O2 = coproporphyrin III + 3 H2O2 [RHEA:43436]
